Nucleotide metabolism > pyrimidines > salvage pathway > uridine/cytidine kinase (UCK)
Actinidia chinensis, MapMan bin assignment (PLAZA 5.0)

Identifier: 6.2.2.1
Parent bin: Nucleotide metabolism > pyrimidines > salvage pathway

Genes assigned to this bin (6):
- Actinidia00840
- Actinidia05912
- Actinidia03657
- Actinidia27587
- Actinidia36189
- Actinidia05974
